# Terpenoid backbone biosynthesis - Candidatus Improbicoccus pseudotrichonymphae
KEGG pathway ips00900
Organism: Candidatus Improbicoccus pseudotrichonymphae (Prokaryotes > Bacteria > Clostridia > Improbicoccus)
Genes are placed on KEGG's reference pathway by orthology. The organism may not use every step.
Class: Metabolism > Metabolism of terpenoids and polyketides

## C5 isoprenoid biosynthesis, non-mevalonate pathway (module M00096, partly present)
(1) D-Glyceraldehyde 3-phosphate + Pyruvate <=> 1-Deoxy-D-xylulose 5-phosphate. Pyruvate + D-Glyceraldehyde 3-phosphate <=> 1-Deoxy-D-xylulose 5-phosphate + CO2 (R05636, EC 2.2.1.7). Catalysed by 1-deoxy-D-xylulose-5-phosphate synthase: CfP315_0347.
(2) 1-Deoxy-D-xylulose 5-phosphate => 2-C-Methyl-D-erythritol 4-phosphate. 2-C-Methyl-D-erythritol 4-phosphate + NADP+ <=> 1-Deoxy-D-xylulose 5-phosphate + NADPH + H+ (R05688, EC 1.1.1.267). Catalysed by 1-deoxy-D-xylulose-5-phosphate reductoisomerase: CfP315_0463.
(3) 2-C-Methyl-D-erythritol 4-phosphate => 4-(Cytidine 5'-diphospho)-2-C-methyl-D-erythritol. Reaction R05633. No gene is listed for this step.
(4) 4-(Cytidine 5'-diphospho)-2-C-methyl-D-erythritol => 2-Phospho-4-(cytidine 5'-diphospho)-2-C-methyl-D-erythritol. 4-(Cytidine 5'-diphospho)-2-C-methyl-D-erythritol + ATP <=> 2-Phospho-4-(cytidine 5'-diphospho)-2-C-methyl-D-erythritol + ADP (R05634, EC 2.7.1.148). Catalysed by 4-diphosphocytidyl-2-C-methyl-D-erythritol kinase: CfP315_0560.
(5) 2-Phospho-4-(cytidine 5'-diphospho)-2-C-methyl-D-erythritol => 2-C-Methyl-D-erythritol 2,4-cyclodiphosphate. 2-Phospho-4-(cytidine 5'-diphospho)-2-C-methyl-D-erythritol <=> 2-C-Methyl-D-erythritol 2,4-cyclodiphosphate + CMP (R05637, EC 4.6.1.12). Catalysed by 2-C-methyl-D-erythritol 2,4-cyclodiphosphate synthase: CfP315_0234.
(6) 2-C-Methyl-D-erythritol 2,4-cyclodiphosphate => 1-Hydroxy-2-methyl-2-butenyl 4-diphosphate. 2-C-Methyl-D-erythritol 2,4-cyclodiphosphate + 2 Reduced ferredoxin <=> 1-Hydroxy-2-methyl-2-butenyl 4-diphosphate + H2O + 2 Oxidized ferredoxin (R08689, EC 1.17.7.1). Catalysed by (E)-4-hydroxy-3-methylbut-2-enyl-diphosphate synthase: CfP315_0513. Alternatively: 1-Hydroxy-2-methyl-2-butenyl 4-diphosphate + H2O + Oxidized flavodoxin <=> 2-C-Methyl-D-erythritol 2,4-cyclodiphosphate + Reduced flavodoxin (R10859, EC 1.17.7.3). Catalysed by (E)-4-hydroxy-3-methylbut-2-enyl-diphosphate synthase: CfP315_0513.
(7) 1-Hydroxy-2-methyl-2-butenyl 4-diphosphate => Isopentenyl diphosphate. 1-Hydroxy-2-methyl-2-butenyl 4-diphosphate + 2 Reduced ferredoxin + 2 H+ <=> Isopentenyl diphosphate + 2 Oxidized ferredoxin + H2O (R05884, EC 1.17.7.4). Catalysed by 4-hydroxy-3-methylbut-2-en-1-yl diphosphate reductase: CfP315_0742.
(8) Isopentenyl diphosphate <=> Dimethylallyl diphosphate. Reaction R01123. No gene is listed for this step.

## Further reactions
- 1-Hydroxy-2-methyl-2-butenyl 4-diphosphate => Dimethylallyl diphosphate. Dimethylallyl diphosphate + 2 Oxidized ferredoxin + H2O <=> 1-Hydroxy-2-methyl-2-butenyl 4-diphosphate + 2 Reduced ferredoxin + 2 H+ (R08210, EC 1.17.7.4). Catalysed by 4-hydroxy-3-methylbut-2-en-1-yl diphosphate reductase: CfP315_0742.
- trans,trans-Farnesyl diphosphate => di-trans,poly-cis-Undecaprenyl diphosphate. trans,trans-Farnesyl diphosphate + 8 Isopentenyl diphosphate <=> di-trans,poly-cis-Undecaprenyl diphosphate + 8 Diphosphate (R06447, EC 2.5.1.31). Catalysed by undecaprenyl diphosphate synthase: CfP315_0391.
